One subsystem of Path2Models BMID000000142071, a genome-scale metabolic model of Cyanobacterium stanieri (strain ATCC 29140 / PCC 7202): 2 reactions and 1 gene.
The model assigns no subsystems; reactions are grouped by the KEGG pathway of their KEGG reaction, so a group may be only a fragment of its pathway. Arrows are two-way because the pipeline did not curate directions.

reaction | equation | compartment | EC | gene rule | PMID
2-phenylacetamide amidohydrolase | H(+) + H2O + 2-phenylacetamide <-> H(+) + NH4(+) + phenylacetate | intracellular | 3.5.1.4 | Cyast_1496 | -
R05551 | H2O + acrylamide <-> acrylate + NH4(+) | intracellular | 3.5.1.4, 3.5.1.49 | Cyast_1496 | -

Subsystem: Styrene degradation